EMBL GEMs Geodermatophilus pulveris DSM 46839: Threonine and Lysine Metabolism
Organism: Geodermatophilus pulveris DSM 46839
13 reactions and 21 genes.
The model file names no subsystems; reactions are grouped by the subsystem or pathway that their identifiers have in BiGG, VMH, KEGG or MetaCyc, so a group may be only a fragment of its pathway.

reaction | equation | compartment | EC | gene rule | PMID
Aspartate kinase | L-Aspartate + ATP <-> 4-Phospho-L-aspartate + ADP | cytosol | 2.7.2.4 | WP_089306088.1 | -
Aspartate-semialdehyde dehydrogenase | L-Aspartate 4-semialdehyde + Nicotinamide adenine dinucleotide phosphate + Phosphate <-> 4-Phospho-L-aspartate + H+ + Nicotinamide adenine dinucleotide phosphate - reduced | cytosol | 1.2.1.11 | WP_089306089.1 | -
L-allo-threonine dehydrogenase | L-Allo-threonine + Nicotinamide adenine dinucleotide phosphate <-> L-2-Amino-3-oxobutanoate + H+ + Nicotinamide adenine dinucleotide phosphate - reduced | cytosol | 1.1.1.381 | WP_089303640.1 or WP_089306921.1 | -
Homoserine dehydrogenase (NADPH) | L-Homoserine + Nicotinamide adenine dinucleotide phosphate <-> L-Aspartate 4-semialdehyde + H+ + Nicotinamide adenine dinucleotide phosphate - reduced | cytosol | 1.1.1.3 | WP_089304001.1 | -
Dihydrodipicolinate synthase | L-Aspartate 4-semialdehyde + Pyruvate -> 2,3-Dihydrodipicolinate + H+ + 2 H2O | cytosol | - | WP_089304396.1 or WP_089306905.1 or WP_089307029.1 | -
Dihydrodipicolinate reductase (NADPH) | 2,3-Dihydrodipicolinate + H+ + Nicotinamide adenine dinucleotide phosphate - reduced -> Nicotinamide adenine dinucleotide phosphate + 2,3,4,5-Tetrahydrodipicolinate | cytosol | 1.3.1.26 | WP_089304163.1 | -
Tetrahydrodipicolinate succinylase | H2O + Succinyl-CoA + 2,3,4,5-Tetrahydrodipicolinate -> Coenzyme A + N-Succinyl-2-L-amino-6-oxoheptanedioate | cytosol | 2.3.1.117 | WP_089303900.1 or WP_089304933.1 | -
Succinyldiaminopimelate transaminase | 2-Oxoglutarate + N-Succinyl-LL-2,6-diaminoheptanedioate <-> L-Glutamate + N-Succinyl-2-L-amino-6-oxoheptanedioate | cytosol | 2.6.1.17 | WP_089304929.1 or WP_089305844.1 | -
Homoserine kinase | ATP + L-Homoserine -> ADP + H+ + O-Phospho-L-homoserine | cytosol | 2.7.1.39 | WP_089304220.1 | -
Threonine synthase | H2O + O-Phospho-L-homoserine -> Phosphate + L-Threonine | cytosol | 4.2.3.1 | WP_089304002.1 or WP_089306522.1 | -
Succinyl-diaminopimelate desuccinylase | H2O + N-Succinyl-LL-2,6-diaminoheptanedioate -> LL-2,6-Diaminoheptanedioate + Succinate | cytosol | 3.5.1.18 | WP_089305261.1 or WP_089305931.1 or WP_089306474.1 | -
Diaminopimelate epimerase | LL-2,6-Diaminoheptanedioate <-> Meso-2,6-Diaminoheptanedioate | cytosol | 5.1.1.7 | WP_089307051.1 | -
Diaminopimelate decarboxylase | Meso-2,6-Diaminoheptanedioate + H+ -> CO2 + L-Lysine | cytosol | 4.1.1.20 | WP_089304000.1 | -

Genes: WP_089306089.1, WP_089306088.1, WP_089303640.1, WP_089306921.1, WP_089304000.1, WP_089307051.1, WP_089304163.1, WP_089304396.1, WP_089306905.1, WP_089307029.1, WP_089304001.1, WP_089304220.1, WP_089305261.1, WP_089305931.1, WP_089306474.1, WP_089304929.1, WP_089305844.1, WP_089303900.1, WP_089304933.1, WP_089304002.1, WP_089306522.1